AGORA2 Lactobacillus brevis KB290: Lysine metabolism
Organism: Lactobacillus brevis KB290
5 reactions and 3 genes.
Reactions are grouped by the subsystem they have in other AGORA2 strains.

reaction | equation | compartment | EC | gene rule | PMID
N2-(D-1-carboxylethyl)-L-lysine:NADP+ oxidoreductase (L-lysine-forming) | Water + Lysopine + Nicotinamide adenine dinucleotide phosphate <=> proton + L-lysine + Nicotinamide adenine dinucleotide phosphate - reduced + Pyruvate | cytoplasm | - | WP_011667313.1 or LVISKB_RS02690 | -
dihydrodipicolinate synthase | L-Aspartate 4-semialdehyde + Pyruvate => 2,3-Dihydrodipicolinate + 2 Water + proton | cytoplasm | 4.3.3.7 | - | -
dihydrodipicolinate reductase (NADPH) | 2,3-Dihydrodipicolinate + proton + Nicotinamide adenine dinucleotide phosphate - reduced => Nicotinamide adenine dinucleotide phosphate + 2,3,4,5-Tetrahydrodipicolinate | cytoplasm | 1.3.1.26 | - | -
2,3,4,5-Tetrahydrodipicolinate conversion to L-2-Amino-6-oxopimelate (spontaneous) | Water + proton + 2,3,4,5-Tetrahydrodipicolinate => L-2-Amino-6-oxopimelate | cytoplasm | - | - | -
diaminopimelate decarboxylase | meso-2,6-Diaminoheptanedioate + proton => Carbon dioxide + L-lysine | cytoplasm | 4.1.1.20 | 1001583.3.1625_21.peg | -

Genes: WP_011667313.1, LVISKB_RS02690, 1001583.3.1625_21.peg